Organism: Chlamydomonas reinhardtii
Source: MapMan bin assignment (PLAZA 5.0)

Genes assigned to this bin (1):
- CHLRE_10g439100v5 (uncharacterized protein)

MapMan bin: Cytoskeleton organisation > actin and tubulin folding > CCT chaperonin folding complex > subunit alpha (CCT1)
Identifier: 20.3.1.1
Parent bin: Cytoskeleton organisation > actin and tubulin folding > CCT chaperonin folding complex
